MapMan bin: secondary metabolism > isoprenoids > mevalonate pathway > acetyl-CoA C-acyltransferase;amino acid metabolism > degradation > aromatic aa > tryptophan;amino acid metabolism > degradation > branched chain group
Species: Chlamydomonas reinhardtii
Database: MapMan bin assignment (MapMan 3, JGI v5.5)
Parent bin: secondary metabolism > isoprenoids > mevalonate pathway > acetyl-CoA C-acyltransferase;amino acid metabolism > degradation > aromatic aa > tryptophan;amino acid metabolism > degradation
Child terms with annotated genes: secondary metabolism > isoprenoids > mevalonate pathway > acetyl-CoA C-acyltransferase;amino acid metabolism > degradation > aromatic aa > tryptophan;amino acid metabolism > degradation > branched chain group > isoleucine (1)

secondary metabolism > isoprenoids > mevalonate pathway > acetyl-CoA C-acyltransferase;amino acid metabolism > degradation > aromatic aa > tryptophan;amino acid metabolism > degradation > branched chain group > isoleucine (1):
- CHLRE_02g146050v5 (uncharacterized protein)
